Pathway: Phosphonate and phosphinate metabolism - Mycetomoellerius zeteki
KEGG pathway mzt00440
Organism: Mycetomoellerius zeteki (Eukaryotes > Animals > Insects > Hymenoptera)
Derived from the reference map by orthology, which does not show that the pathway is active here.
Only part of this genome's gene assignments is listed here.
Class: Metabolism > Metabolism of other amino acids

[Reactions]
  2-Aminoethylphosphonate => CMP-2-aminoethylphosphonate. CTP + 2-Aminoethylphosphonate <=> Diphosphate + CMP-2-aminoethylphosphonate (R04247, EC 2.7.7.14). Catalysed by ethanolamine-phosphate cytidylyltransferase: Pect (108724517).
  CMP-2-aminoethylphosphonate => Diacylglyceryl-2-aminoethylphosphonate. CMP-2-aminoethylphosphonate + 1,2-Diacyl-sn-glycerol <=> CMP + Diacylglyceryl-2-aminoethylphosphonate (R04920, EC 2.7.8.1). Catalysed by ethanolaminephosphotransferase: 108725687; choline/ethanolamine phosphotransferase: bbc (108730942).
  N-Trimethyl-2-aminoethylphosphonate => CMP-N-trimethyl-2-aminoethylphosphonate. CTP + N-Trimethyl-2-aminoethylphosphonate <=> Diphosphate + CMP-N-trimethyl-2-aminoethylphosphonate (R02590, EC 2.7.7.15). Catalysed by choline-phosphate cytidylyltransferase: 108731438.
  CMP-N-trimethyl-2-aminoethylphosphonate => Diacylglyceryl-N-trimethyl-2-aminoethylphosphonate. CMP-N-trimethyl-2-aminoethylphosphonate + 1,2-Diacyl-sn-glycerol <=> CMP + Diacylglyceryl-N-trimethyl-2-aminoethylphosphonate (R04922, EC 2.7.8.2). Catalysed by choline/ethanolamine phosphotransferase: bbc.
